Homologous recombination - Thalassovivens spotae
KEGG pathway tspo03440
Organism: Thalassovivens spotae (Prokaryotes > Bacteria > Alphaproteobacteria > Thalassovivens)
Derived from the reference map by orthology, which does not show that the pathway is active here.
Only part of this genome's gene assignments is listed here.
Class: Genetic Information Processing > Replication and repair

Homologous recombination (HR) is essential for the accurate repair of DNA double-strand breaks (DSBs), potentially lethal lesions. HR takes place in the late S-G2 phase of the cell cycle and involves the generation of a single-stranded region of DNA, followed by strand invasion, formation of a Holliday junction, DNA synthesis using the intact strand as a template, branch migration and resolution. It is investigated that RecA/Rad51 family proteins play a central role. The breast cancer susceptibility protein Brca2 and the RecQ helicase BLM (Bloom syndrome mutated) are tumor suppressors that maintain genome integrity, at least in part, through HR.

Genes:
  pnp (UM181_03440): polyribonucleotide nucleotidyltransferase [K00962; EC 2.7.7.8]
  dnaN (UM181_05255): DNA polymerase III subunit beta [K02338; EC 2.7.7.7]
  recA (UM181_10900): recombination protein RecA [K03553]
  recG (UM181_15925): ATP-dependent DNA helicase RecG [K03655; EC 5.6.2.4]
